Phosphotransferase system (PTS) - Enterococcus lactis
KEGG pathway elac02060
Organism: Enterococcus lactis (Prokaryotes > Bacteria > Bacilli > Enterococcus)
Genes are placed on KEGG's reference pathway by orthology. The organism may not use every step.
Class: Environmental Information Processing > Membrane transport

## Interactions and regulation (reference wiring, genes placed by orthology)
Key: -> activation, -| inhibition, => induced expression, =| repressed expression, --- binding, -+- dissociation, ..> indirect effect, -/- lost interaction, ... state change.
ptsP -> I4Q40_09045 [ptsH] (phosphorylation)
I4Q40_09045 [ptsH] -> I4Q40_12610 [nagE]; malX; I4Q40_03290 [scrA]; I4Q40_10395 [bglF] group (I4Q40_10395 [bglF], I4Q40_02325 [bglF], I4Q40_03130 [bglF], I4Q40_04285 [bglF]); treP; the complex of I4Q40_00640 [lacE] + I4Q40_00635 [lacF]; the complex of celB group (celB, I4Q40_08665 [celB], I4Q40_08715 [celB], I4Q40_09715 [celB], I4Q40_11180 [celB], I4Q40_11200 [celB], I4Q40_01720 [celB], I4Q40_01740 [celB], I4Q40_03170 [celB]) + I4Q40_08675 [celA] group (I4Q40_08675 [celA], I4Q40_09725 [celA], I4Q40_12005 [celA], I4Q40_01730 [celA], I4Q40_04065 [celA]) + I4Q40_09720 [celC]/I4Q40_11995 [celC]/I4Q40_01735 [celC]; I4Q40_10945 [cmtB] group (I4Q40_10945 [cmtB], I4Q40_10965 [cmtB], I4Q40_10950 [mtlA], I4Q40_10975 [mtlA]); the complex of I4Q40_09920 [manZ]/I4Q40_11300 [manZ] + I4Q40_09925 [manY]/I4Q40_11305 [manY] + manX/I4Q40_09935 [manX]/I4Q40_11310 [manX]; the complex of I4Q40_07510 [srlE] + I4Q40_07505 [srlB]/I4Q40_11025 [srlB] + I4Q40_07515 [srlA]; the complex of I4Q40_08550 [gatB]/I4Q40_01500 [gatB] + I4Q40_08545 [gatC]/I4Q40_01505 [gatC] + I4Q40_08555 [gatA]/I4Q40_01495 [gatA]; the complex of I4Q40_06875 [ulaA] group (I4Q40_06875 [ulaA], I4Q40_08640 [ulaA], I4Q40_01690 [ulaA], I4Q40_01885 [ulaA]) + I4Q40_08645 [ulaC] + I4Q40_06880 [ulaB] group (I4Q40_06880 [ulaB], I4Q40_08635 [ulaB], I4Q40_01685 [ulaB], I4Q40_01880 [ulaB]); the complex of I4Q40_06745 [gfrD]/I4Q40_10650 [gfrD] + I4Q40_10655 [gfrC] + I4Q40_06735 [gfrB]/I4Q40_10660 [gfrB] + I4Q40_06730 [gfrA]/I4Q40_10665 [gfrA] (phosphorylation)
The complex of I4Q40_09920 [manZ]/I4Q40_11300 [manZ] + I4Q40_09925 [manY]/I4Q40_11305 [manY] + manX/I4Q40_09935 [manX]/I4Q40_11310 [manX] is linked to D-Mannose 6-phosphate (relation type not given)
I4Q40_12610 [nagE] is linked to N-Acetyl-D-glucosamine 6-phosphate (relation type not given)
malX is linked to Maltose 6'-phosphate/D-Glucose 6-phosphate (relation type not given)
The complex of I4Q40_06745 [gfrD]/I4Q40_10650 [gfrD] + I4Q40_10655 [gfrC] + I4Q40_06735 [gfrB]/I4Q40_10660 [gfrB] + I4Q40_06730 [gfrA]/I4Q40_10665 [gfrA] is linked to Fructoselysine 6-phosphate/Glucoselysine-6-phosphate (relation type not given)
I4Q40_10395 [bglF] group is linked to Arbutin 6-phosphate/Salicin 6-phosphate (relation type not given)
I4Q40_03290 [scrA] is linked to Sucrose 6-phosphate (relation type not given)
treP is linked to alpha,alpha'-Trehalose 6-phosphate (relation type not given)
The complex of I4Q40_08550 [gatB]/I4Q40_01500 [gatB] + I4Q40_08545 [gatC]/I4Q40_01505 [gatC] + I4Q40_08555 [gatA]/I4Q40_01495 [gatA] is linked to Galactitol 1-phosphate (relation type not given)
The complex of I4Q40_07510 [srlE] + I4Q40_07505 [srlB]/I4Q40_11025 [srlB] + I4Q40_07515 [srlA] is linked to Sorbitol 6-phosphate (relation type not given)
I4Q40_10945 [cmtB] group is linked to D-Mannitol 1-phosphate (relation type not given)
The complex of I4Q40_00640 [lacE] + I4Q40_00635 [lacF] is linked to Lactose 6'-phosphate (relation type not given)
The complex of I4Q40_06875 [ulaA] group + I4Q40_08645 [ulaC] + I4Q40_06880 [ulaB] group is linked to L-Ascorbate 6-phosphate (relation type not given)
The complex of celB group + I4Q40_08675 [celA] group + I4Q40_09720 [celC]/I4Q40_11995 [celC]/I4Q40_01735 [celC] is linked to N,N'-Diacetylchitobiose 6'-phosphate/6-Phospho-beta-D-glucosyl-(1,4)-D-glucose (relation type not given)
I4Q40_09045 [ptsH] -> I4Q40_05560 [fruA] group (I4Q40_05560 [fruA], I4Q40_11320 [fruA], I4Q40_12740 [fruA], I4Q40_01535 [fruA], I4Q40_11325 [fruAb], I4Q40_11335 [fruAb], I4Q40_12745 [fruAb], I4Q40_11330 [fruB], I4Q40_12750 [fruB], I4Q40_01540 [fruB]) (phosphorylation)
D-Mannose is linked to the complex of I4Q40_09920 [manZ]/I4Q40_11300 [manZ] + I4Q40_09925 [manY]/I4Q40_11305 [manY] + manX/I4Q40_09935 [manX]/I4Q40_11310 [manX] (relation type not given)
pfkB is linked to beta-D-Fructose 1,6-bisphosphate (relation type not given)
N-Acetyl-D-glucosamine is linked to I4Q40_12610 [nagE] (relation type not given)
Maltose/D-Glucose is linked to malX (relation type not given)
Fructoselysine/Glucoselysine is linked to the complex of I4Q40_06745 [gfrD]/I4Q40_10650 [gfrD] + I4Q40_10655 [gfrC] + I4Q40_06735 [gfrB]/I4Q40_10660 [gfrB] + I4Q40_06730 [gfrA]/I4Q40_10665 [gfrA] (relation type not given)
Sucrose is linked to I4Q40_03290 [scrA] (relation type not given)
Arbutin/Salicin is linked to I4Q40_10395 [bglF] group (relation type not given)
Nitrogen is linked to I4Q40_11340 [ptsN] (relation type not given)
alpha,alpha-Trehalose is linked to treP (relation type not given)
D-Sorbitol is linked to the complex of I4Q40_07510 [srlE] + I4Q40_07505 [srlB]/I4Q40_11025 [srlB] + I4Q40_07515 [srlA] (relation type not given)
Galactitol is linked to the complex of I4Q40_08550 [gatB]/I4Q40_01500 [gatB] + I4Q40_08545 [gatC]/I4Q40_01505 [gatC] + I4Q40_08555 [gatA]/I4Q40_01495 [gatA] (relation type not given)
Lactose is linked to the complex of I4Q40_00640 [lacE] + I4Q40_00635 [lacF] (relation type not given)
Mannitol is linked to I4Q40_10945 [cmtB] group (relation type not given)
Ascorbate is linked to the complex of I4Q40_06875 [ulaA] group + I4Q40_08645 [ulaC] + I4Q40_06880 [ulaB] group (relation type not given)
Cellobiose/Chitobiose is linked to the complex of celB group + I4Q40_08675 [celA] group + I4Q40_09720 [celC]/I4Q40_11995 [celC]/I4Q40_01735 [celC] (relation type not given)

## Genes
ptsP (I4Q40_09040): phosphoenolpyruvate--protein phosphotransferase [K08483; EC 2.7.3.9]
I4Q40_09045: phosphocarrier protein HPr [K02784]
I4Q40_12610: PTS transporter subunit EIIC [K02804; EC 2.7.1.193]
malX (I4Q40_08685): PTS maltose transporter subunit IICB [K02791; EC 2.7.1.199, 2.7.1.208]
I4Q40_02170: PTS transporter subunit EIIC [K20108; EC 2.7.1.208]
I4Q40_03290: PTS glucose transporter subunit IIA [K02810; EC 2.7.1.211]
I4Q40_10395: PTS beta-glucoside transporter subunit IIBCA [K02757; EC 2.7.1.-]
I4Q40_02325: PTS transporter subunit EIIC [K02757; EC 2.7.1.-]
I4Q40_03130: PTS glucose transporter subunit IIA [K02757; EC 2.7.1.-]
I4Q40_04285: PTS glucose transporter subunit IIA [K02757; EC 2.7.1.-]
treP (I4Q40_00780): PTS system trehalose-specific EIIBC component [K02819; EC 2.7.1.201]
I4Q40_10945: PTS sugar transporter subunit IIA [K02798; EC 2.7.1.197]
I4Q40_10965: PTS sugar transporter subunit IIA [K02798; EC 2.7.1.197]
I4Q40_10950: PTS mannitol transporter subunit IICBA [K02800; EC 2.7.1.197]
I4Q40_10975: PTS mannitol transporter subunit IICB [K02800; EC 2.7.1.197]
I4Q40_00635: PTS lactose/cellobiose transporter subunit IIA [K02786; EC 2.7.1.207]
I4Q40_00640: PTS transporter subunit EIIC [K02788; EC 2.7.1.207]
I4Q40_09720: PTS lactose/cellobiose transporter subunit IIA [K02759; EC 2.7.1.196, 2.7.1.205]
I4Q40_11995: PTS cellobiose transporter subunit IIA [K02759; EC 2.7.1.196, 2.7.1.205]
I4Q40_01735: PTS lactose/cellobiose transporter subunit IIA [K02759; EC 2.7.1.196, 2.7.1.205]
I4Q40_08675: hypothetical protein [K02760; EC 2.7.1.196, 2.7.1.205]
I4Q40_09725: PTS sugar transporter subunit IIB [K02760; EC 2.7.1.196, 2.7.1.205]
I4Q40_12005: PTS cellobiose transporter subunit IIB [K02760; EC 2.7.1.196, 2.7.1.205]
I4Q40_01730: PTS sugar transporter subunit IIB [K02760; EC 2.7.1.196, 2.7.1.205]
I4Q40_04065: PTS sugar transporter subunit IIB [K02760; EC 2.7.1.196, 2.7.1.205]
celB (I4Q40_08515): PTS cellobiose transporter subunit IIC [K02761]
I4Q40_08665: PTS sugar transporter subunit IIC [K02761]
I4Q40_08715: PTS sugar transporter subunit IIC [K02761]
I4Q40_09715: PTS sugar transporter subunit IIC [K02761]
I4Q40_11180: PTS sugar transporter subunit IIC [K02761]
I4Q40_11200: PTS sugar transporter subunit IIC [K02761]
celB (I4Q40_11985): PTS cellobiose transporter subunit IIC [K02761]
I4Q40_01720: PTS sugar transporter subunit IIC [K02761]
I4Q40_01740: PTS sugar transporter subunit IIC [K02761]
I4Q40_03170: PTS sugar transporter subunit IIC [K02761]
manX (I4Q40_09930): PTS mannose transporter subunit IIAB [K02794; EC 2.7.1.191]
I4Q40_09935: PTS sugar transporter subunit IIB [K02794; EC 2.7.1.191]
I4Q40_11310: PTS sugar transporter subunit IIB [K02794; EC 2.7.1.191]
I4Q40_09925: PTS mannose/fructose/sorbose transporter subunit IIC [K02795]
I4Q40_11305: PTS sugar transporter subunit IIC [K02795]
I4Q40_09920: PTS mannose/fructose/sorbose transporter family subunit IID [K02796]
I4Q40_11300: PTS system mannose/fructose/sorbose family transporter subunit IID [K02796]
I4Q40_06730: PTS sugar transporter subunit IIA [K19506; EC 2.7.1.-]
I4Q40_10665: PTS mannose transporter subunit IIA [K19506; EC 2.7.1.-]
I4Q40_06735: PTS sugar transporter subunit IIB [K19507; EC 2.7.1.-]
I4Q40_10660: PTS sugar transporter subunit IIB [K19507; EC 2.7.1.-]
I4Q40_10655: PTS sugar transporter subunit IIC [K19508]
I4Q40_06745: PTS system mannose/fructose/sorbose family transporter subunit IID [K19509]
I4Q40_10650: PTS system mannose/fructose/sorbose family transporter subunit IID [K19509]
I4Q40_07505: PTS glucitol/sorbitol transporter subunit IIA [K02781; EC 2.7.1.198]
I4Q40_11025: PTS glucitol/sorbitol transporter subunit IIA [K02781; EC 2.7.1.198]
I4Q40_07510: PTS glucitol/sorbitol transporter subunit IIB [K02782; EC 2.7.1.198]
I4Q40_07515: PTS glucitol/sorbitol transporter subunit IIC [K02783]
I4Q40_08555: PTS sugar transporter subunit IIA [K02773; EC 2.7.1.200]
I4Q40_01495: PTS sugar transporter subunit IIA [K02773; EC 2.7.1.200]
I4Q40_08550: PTS sugar transporter subunit IIB [K02774; EC 2.7.1.200]
I4Q40_01500: PTS sugar transporter subunit IIB [K02774; EC 2.7.1.200]
I4Q40_08545: PTS galactitol transporter subunit IIC [K02775]
I4Q40_01505: PTS galactitol transporter subunit IIC [K02775]
I4Q40_08645: PTS sugar transporter subunit IIA [K02821; EC 2.7.1.194]
I4Q40_06880: PTS sugar transporter subunit IIB [K02822; EC 2.7.1.194]
I4Q40_08635: PTS sugar transporter subunit IIB [K02822; EC 2.7.1.194]
I4Q40_01685: PTS sugar transporter subunit IIB [K02822; EC 2.7.1.194]
I4Q40_01880: PTS sugar transporter subunit IIB [K02822; EC 2.7.1.194]
I4Q40_06875: PTS ascorbate transporter subunit IIC [K03475]
I4Q40_08640: PTS ascorbate transporter subunit IIC [K03475]
I4Q40_01690: PTS ascorbate transporter subunit IIC [K03475]
I4Q40_01885: PTS sugar transporter subunit IIC [K03475]
I4Q40_05560: PTS sugar transporter subunit IIA [K02770; EC 2.7.1.202]
I4Q40_11320: PTS fructose transporter subunit IIC [K02770; EC 2.7.1.202]
I4Q40_12740: PTS fructose transporter subunit IIC [K02770; EC 2.7.1.202]
I4Q40_01535: PTS transporter subunit EIIC [K02770; EC 2.7.1.202]
I4Q40_11325: PTS fructose transporter subunit IIB [K02769; EC 2.7.1.202]
I4Q40_11335: PTS fructose transporter subunit IIB [K02769; EC 2.7.1.202]
I4Q40_12745: PTS fructose transporter subunit IIB [K02769; EC 2.7.1.202]
I4Q40_11330: PTS sugar transporter subunit IIA [K02768; EC 2.7.1.202]
I4Q40_12750: PTS sugar transporter subunit IIA [K02768; EC 2.7.1.202]
I4Q40_01540: PTS sugar transporter subunit IIA [K02768; EC 2.7.1.202]
pfkB (I4Q40_05555): 1-phosphofructokinase [K00882; EC 2.7.1.56]
I4Q40_11340: PTS sugar transporter subunit IIA [K02806; EC 2.7.1.-]
